L-valine biosynthesis in Dysgonomonas gadei ATCC BAA-286

Class: Amino-acid biosynthesis. Proteins placed by automatic annotation (unreviewed entries).

Sub-pathway: L-valine from pyruvate
Step 1 of 4: acetolactate synthase (EC 2.2.1.6). Genes: HMPREF9455_00309 (F5IT92), HMPREF9455_00310 (F5IT93)
  2 pyruvate + H(+) = (2S)-2-acetolactate + CO2 [RHEA:25249]
Step 3 of 4: dihydroxy-acid dehydratase (EC 4.2.1.9). Genes: ilvD (HMPREF9455_00307, F5IT90)
  (2R,3R)-2,3-dihydroxy-3-methylpentanoate = (S)-3-methyl-2-oxopentanoate + H2O [RHEA:27694]
  (2R)-2,3-dihydroxy-3-methylbutanoate = 3-methyl-2-oxobutanoate + H2O [RHEA:24809]
Step 4 of 4: branched-chain-amino-acid transaminase (EC 2.6.1.42). Genes: HMPREF9455_01316 (F5IV16)
  L-valine + 2-oxoglutarate = 3-methyl-2-oxobutanoate + L-glutamate [RHEA:24813]
  L-isoleucine + 2-oxoglutarate = (S)-3-methyl-2-oxopentanoate + L-glutamate [RHEA:24801]
  L-leucine + 2-oxoglutarate = 4-methyl-2-oxopentanoate + L-glutamate [RHEA:18321]

Not placed at a step:
Other members. Genes: HMPREF9455_00312 (F5IT95)
